L-histidine degradation into L-glutamate in Motilibacter peucedani

Class: Amino-acid degradation. Proteins placed by automatic annotation (unreviewed entries).

Sub-pathway: N-formimidoyl-L-glutamate from L-histidine
Step 1 of 3: histidine ammonia-lyase (EC 4.3.1.3). Genes: CLV35_2135 (A0A420XQS0)
  L-histidine = trans-urocanate + NH4(+) [RHEA:21232]
Step 2 of 3: urocanate hydratase (EC 4.2.1.49). Genes: hutU (CLV35_2136, A0A420XQW5)
  4-imidazolone-5-propanoate = trans-urocanate + H2O [RHEA:13101]
Step 3 of 3: imidazolonepropionase (EC 3.5.2.7). Genes: hutI (CLV35_2139, A0A420XR27)
  4-imidazolone-5-propanoate + H2O = N-formimidoyl-L-glutamate [RHEA:23660]
